Photosystem II in Allochromatium vinosum DSM 180

Genome GCF_000025485.1 (Gammaproteobacteria); 1 of 26 orthologous groups present.

- PsbD, Photosystem II reaction center D2, PsbD (COG5719): ALVIN_RS12725 (WP_012971731.1, 325 aa), ALVIN_RS12730 (WP_012971732.1, 278 aa)
Not found in this genome: PsbA (COG5716), PsbB (COG5717), PsbC (COG5718), PsbE (COG5720), PsbF (COG5721), PsbH (COG5722), PsbI (COG5723), PsbJ (COG5724), PsbK (COG5725), PsbL (COG5726), PsbM (COG5727), PsbN (COG5728), PsbO (COG5729), PsbP (COG5730), PsbT (COG5731), PsbW (COG5732), PsbX (COG5733), PsbY (COG5734), PsbZ (COG5735), Psb27 (COG5736), PsbU (COG5737), PsbV (COG5738), PsbQ (COG5739), THF1 (COG5740), Ycf12 (COG5741)
